One subsystem of 1802.11 (emmamglass/ProbioticsAndWomensHealth), a genome-scale metabolic model of Mycobacterium farcinogenes: 17 reactions and 48 genes.
The model file names no subsystems; reactions are grouped by the subsystem or pathway that their identifiers have in BiGG, VMH, KEGG or MetaCyc, so a group may be only a fragment of its pathway.
Identifiers like mft:XA26_20340 are KEGG genes, often of other species, which seem to stand in for this genome's matching genes.

- 3-Methylhistamine + H2O + O2 -> Methylimidazoleacetaldehyde + NH3 + H2O2 in the cytosol. N-Methylhistamine:Oxygen Oxidoreductase (Deaminating) (Copper-Containing) (EC 1.4.3.4), encoded by mft:XA26_20340 or mmal:CKJ54_00815 or mft:XA26_34530 or myv:G155_16840 or micc:AUP74_02000 or miz:BAB75_21190 or mthn:4412656_02369.
- H2O + NAD + Methylimidazoleacetaldehyde <-> Methylimidazoleacetate + NADH + 2 H+ in the cytosol. 3-Methylimidazole acetaldehyde:NAD+ oxidoreductase (EC 1.2.1.5), encoded by roa:Pd630_LPD05887.
- Imidazole acetaldehyde + H2O + NAD <-> 4-Imidazoleacetate + NADH + 2 H+ in the cytosol. Imidazole acetaldehyde:NAD+ oxidoreductase (EC 1.2.1.3), encoded by mft:XA26_02710 or rhod:AOT96_30700 or bxe:Bxe_A0172 or mft:XA26_18070 or mft:XA26_07870 or mit:OCO_33880 or mft:XA26_28610 or sld:T261_0279 or bxe:Bxe_B1418 or myv:G155_01350 or myv:G155_20525 or myv:G155_10815 or myv:G155_12000 or myv:G155_05120 or mjd:JDM601_0095 or myv:G155_20475.
- ATP + PRPP -> PPi + H+ + Phosphoribosyl-ATP in the cytosol. Phosphoribosyladenosine Triphosphate:Pyrophosphate Phosphoribosyltransferase (EC 2.4.2.17), encoded by myv:G155_17800.
- Phosphoribosyl-ATP + H2O -> Phosphoribosyl-AMP + PPi + 2 H+ in the cytosol. Phosphoribosyl-Atp Pyrophosphatase (EC 3.6.1.31), encoded by mft:XA26_36280.
- H2O + Phosphoribosyl-AMP <-> phosphoribosylformiminoaicar-phosphate in the cytosol. 1-(5-phospho-D-ribosyl)-AMP 1,6-hydrolase (EC 3.5.4.19), encoded by myv:G155_14680.
- phosphoribosylformiminoaicar-phosphate <-> phosphoribulosylformimino-AICAR-phosphate in the cytosol. 1-(5-Phosphoribosyl)-5-[(5-Phosphoribosylamino)Methylideneamino]Imidazole-4-Carboxamide Ketol-Isomerase (EC 5.3.1.16), encoded by bagr:BA6348_05700 or kba:A0U89_05700.
- L-Glutamine + phosphoribulosylformimino-AICAR-phosphate -> D-erythro-imidazol-glycerol-phosphate + L-Glutamate + H+ + AICAR in the cytosol. GLUTAMIDOTRANS-RXN (EC 2.4.2.-, 4.1.3.-, 4.3.2.10), encoded by myv:G155_14660 or myv:G155_14675.
- imidazole acetol-phosphate + L-Glutamate <-> 2-Oxoglutarate + L-histidinol-phosphate in the cytosol. 5-Amino-2-oxopentanoate:2-oxoglutarate aminotransferase (EC 2.6.1.9), encoded by mft:XA26_57360 or myv:G155_07455 or myv:G155_18480 or myv:G155_14650.
- L-histidinol-phosphate + H2O -> L-Histidinol + Phosphate in the cytosol. HISTIDPHOS-RXN (EC 3.1.3.15), encoded by pary:A4V02_02875 or myv:G155_10190.
- NAD + L-Histidinol <-> NADH + H+ + L-Histidinal in the cytosol. Histidinol dehydrogenase (EC 1.1.1.23), encoded by myv:G155_14645 or bcv:Bcav_2396.
- L-Histidinal + H2O + NAD <-> L-Histidine + NADH + 2 H+ in the cytosol. Histidinal dehydrogenase (EC 1.1.1.23), encoded by myv:G155_14645 or bcv:Bcav_2396.
- 3 S-Adenosyl-L-methionine + L-Histidine <-> Hercynine + 3 S-Adenosyl-homocysteine + 3 H+ in the cytosol. S-adenosyl-L-methionine:L-histidine Nalpha-methyltransferase (EC 2.1.1.44), encoded by myv:G155_27720 or alo:CRK56189 or scl:sce7073.
- D-erythro-imidazol-glycerol-phosphate -> H2O + imidazole acetol-phosphate in the cytosol. D-erythro-1-(Imidazol-4-yl)glycerol 3-phosphate hydro-lyase (EC 4.2.1.19), encoded by myv:G155_14655.
- 4-Imidazolone-5-propanoate + H2O -> N-Formimino-L-glutamate in the cytosol. 4-imidazolone-5-propanoate amidohydrolase (EC 3.5.2.7), encoded by mtem:GCE86_00120 or erz:ER308_01170 or vdi:Vdis_2495.
- H2O + N-Formimino-L-glutamate <-> N-Formyl-L-glutamate + NH3 in the cytosol. N-Formimino-L-glutamate iminohydrolase (EC 3.5.3.13), encoded by mno:Mnod_1040.
- 4-Imidazolone-5-propanoate <-> Urocanate + H2O in the cytosol. 4,5-Dihydro-4-oxo-5-imidazolepropanoate hydro-lyase (EC 4.2.1.49), encoded by rsa:RSal33209_1322.

Subsystem: Histidine metabolism